MapMan bin: Cellular respiration > oxidative phosphorylation > cytochrome c oxidase complex > core components > component COX5b
Species: Aegilops tauschii
Database: MapMan bin assignment (PLAZA 5.0)
Identifier: 2.4.5.1.4
Parent bin: Cellular respiration > oxidative phosphorylation > cytochrome c oxidase complex > core components

Genes assigned to this bin (2):
- AET3Gv20539200
- AET7Gv20242000
